Pathway: Inositol phosphate metabolism - Pseudomonas hormoni
KEGG pathway phom00562
Organism: Pseudomonas hormoni (Prokaryotes > Bacteria > other Gammaproteobacteria > Pseudomonas)
Projected from a reference pathway through KEGG orthologs, so not all of it need apply to this organism.
Only part of this genome's gene assignments is listed here.
Class: Metabolism > Carbohydrate metabolism

## Reactions
- 3-Oxopropanoate => Acetyl-CoA. 3-Oxopropanoate + CoA + NAD+ <=> Acetyl-CoA + CO2 + NADH + H+ (R00705, EC 1.2.1.18, 1.2.1.27). Catalysed by malonate-semialdehyde dehydrogenase (acetylating) / methylmalonate-semialdehyde dehydrogenase: KJF94_00065, KJF94_11180, KJF94_30005.
- 3-Oxopropanoate => Acetyl-CoA. 3-Oxopropanoate + CoA + NADP+ <=> Acetyl-CoA + CO2 + NADPH + H+ (R00706, EC 1.2.1.18). Catalysed by malonate-semialdehyde dehydrogenase (acetylating) / methylmalonate-semialdehyde dehydrogenase: KJF94_00065, KJF94_11180, KJF94_30005.
- Glycerone phosphate => D-Glyceraldehyde 3-phosphate. D-Glyceraldehyde 3-phosphate <=> Glycerone phosphate (R01015, EC 5.3.1.1). Catalysed by triosephosphate isomerase (TIM): tpiA (KJF94_00425).
